MapMan bin: Cell wall organisation > cutin and suberin > cuticular lipid formation > acyl-reduction pathway > wax ester synthase and diacylglycerol acyltransferase
Species: Carica papaya
Database: MapMan bin assignment (PLAZA 5.0)
Identifier: 21.9.1.6.2
Parent bin: Cell wall organisation > cutin and suberin > cuticular lipid formation > acyl-reduction pathway

Genes assigned to this bin (2):
- Cpa.g.sc3.80
- Cpa.g.sc96.16
